Organism: Arabidopsis lyrata

Inferred computationally, by protein orthology, from the curated rice pathway; names of forms and residue numbers follow that pathway's proteins.

Steps, following the curated links (steps without a link are placed after those that make their inputs):

Step 1: L-Glu converts to NAcGlu
Reaction: L-Glu + Ac-CoA → NAcGlu + CoA-SH
Compartment: plastid stroma
Catalyst: Homologues of Aminoacid-N-acetyltransferase, L-glutamate N-acetyltransferase activity, acting on acetyl-CoA as donor (EC 2.3.1.1)
Where:
  L-Glu = L-glutamate(1-)
  Ac-CoA = acetyl-CoA(4-)
  NAcGlu = N-acetyl-L-glutamic acid
  CoA-SH = coenzyme A(4-)
  Homologues of Aminoacid-N-acetyltransferase = any of fgenesh2_kg.7__285__AT4G37670.2, LOC9314709
Followed by: step 2

Step 2: Conversion of NAcGlu to N-acetylglutamyl phosphate
Reaction: NAcGlu + ATP → N-acetylglutamyl-phosphate + ADP
Compartment: plastid stroma
Catalyst: LOC9312493, acetylglutamate kinase activity (EC 2.7.2.8)
Where:
  N-acetylglutamyl-phosphate = N-acetyl-L-gamma-glutamyl phosphate
Followed by: step 3

Step 3: Conversion of N-acetylglutamyl phosphate to N-acetyl-L-glutamate-5-semialdehyde
Reaction: N-acetylglutamyl-phosphate + NADPH → N-acetyl-L-glutamate 5-semialdehyde + NADP+ + Pi
Compartment: plastid stroma
Catalyst: LOC9320030, N-acetyl-gamma-glutamyl-phosphate reductase (NADP+) activity (EC 1.2.1.38)
Where:
  N-acetyl-L-glutamate 5-semialdehyde = 2-acetamido-5-oxopentanoic acid
Followed by: step 4

Step 4: Conversion of L-Glu to N-acetyl-L-ornithine
Reaction: L-Glu + N-acetyl-L-glutamate 5-semialdehyde → N-acetyl-L-ornithine + 2OG
Compartment: plastid stroma
Catalyst: Al_scaffold_0002_2733, aspartate-semialdehyde dehydrogenase (NADP+) activity (EC 1.2.1.11)
Where:
  N-acetyl-L-ornithine = N(2)-acetyl-L-ornithine
  2OG = 2-oxoglutarate(2-)
Followed by: step 5
Leads on, in another pathway, to: Synthesis of L-Ornithine catalyzed by deacetylase

Step 5: Synthesis of L-Ornithine catalyzed by acetyltransferase
Reaction: N-acetyl-L-ornithine + L-Glu → L-Orn + NAcGlu
Compartment: plastid stroma
Catalyst: LOC9315748, L-glutamate N-acetyltransferase activity, acting on acetyl-L-ornithine as donor (EC 2.3.1.35)
Where:
  L-Orn = L-ornithinium(1+)

Step 6: Conversion of L-citrulline to L-argininosuccinate
Reaction: L-Asp + L-Cit + ATP → N-(L-Arginino)succinate + PPi + adenosine 5'-monophosphate
Compartment: plastid stroma
Catalyst: LOC9303713, argininosuccinate synthase activity (EC 6.3.4.5)
Where:
  L-Asp = L-aspartate(1-)
  L-Cit = L-citrulline zwitterion
  N-(L-Arginino)succinate = (N(omega)-L-arginino)succinate(1-)

Members (7): Al_scaffold_0002_2733, LOC9303713, LOC9312493, LOC9314709, LOC9315748, LOC9320030, fgenesh2_kg.7__285__AT4G37670.2

Pathway: Arginine biosynthesis II (acetyl cycle)
Plant Reactome R-ALY-1119622; GO: obsolete L-arginine biosynthetic process via ornithine (GO:0042450)

Part of: Amino acid biosynthesis